Proline biosynthesis in Glaciihabitans INWT7

Genome GCF_014217685.1 (Actinomycetota); 4 of 4 orthologous groups present.

- ProB, Glutamate 5-kinase (COG0263; EC 2.7.2.11): F1C58_RS09705 (WP_185200922.1, 264 aa)
  L-glutamate + ATP = L-glutamyl 5-phosphate + ADP
- ProA, Gamma-glutamyl phosphate reductase (COG0014; EC 1.2.1.41): F1C58_RS09700 (WP_185200921.1, 422 aa)
  L-glutamate 5-semialdehyde + phosphate + NADP(+) = L-glutamyl 5-phosphate + NADPH + H(+)
- ProC, Pyrroline-5-carboxylate reductase (COG0345; EC 1.5.1.2): F1C58_RS01290 (WP_185202253.1, 277 aa)
  (1) L-proline + NAD(+) = (S)-1-pyrroline-5-carboxylate + NADH + 2 H(+). (2) L-proline + NADP(+) = (S)-1-pyrroline-5-carboxylate + NADPH + 2 H(+)
- OCDMu, Ornithine cyclodeaminase (COG2423; EC 4.3.1.12): F1C58_RS09505 (WP_185200888.1, 343 aa)
  L-ornithine = L-proline + NH4(+)
